Organism: Saccharothrix violaceirubra. Proteins placed by automatic annotation (unreviewed entries).

Sub-pathway: L-leucine from 3-methyl-2-oxobutanoate
Step 1 of 4: 2-isopropylmalate synthase (EC 2.3.3.13). Genes: leuA (F4559_006359, A0A7W7TC05)
  3-methyl-2-oxobutanoate + acetyl-CoA + H2O = (2S)-2-isopropylmalate + CoA + H(+) [RHEA:21524]
Step 2 of 4: 3-isopropylmalate dehydratase (EC 4.2.1.33). Genes: leuC (F4559_001228, A0A7W7SZN6), leuD (F4559_001229, A0A7W7T1Z6)
  (2R,3S)-3-isopropylmalate = (2S)-2-isopropylmalate [RHEA:32287]
Step 3 of 4: 3-isopropylmalate dehydrogenase (EC 1.1.1.85). Genes: leuB (F4559_001220, A0A7W7SZK0)
  (2R,3S)-3-isopropylmalate + NAD(+) = 4-methyl-2-oxopentanoate + CO2 + NADH [RHEA:32271]
Step 4 of 4: branched-chain-amino-acid transaminase (EC 2.6.1.42). Genes: F4559_005116 (A0A7W7WY21)
  L-isoleucine + 2-oxoglutarate = (S)-3-methyl-2-oxopentanoate + L-glutamate [RHEA:24801]
  L-leucine + 2-oxoglutarate = 4-methyl-2-oxopentanoate + L-glutamate [RHEA:18321]
  L-valine + 2-oxoglutarate = 3-methyl-2-oxobutanoate + L-glutamate [RHEA:24813]

Pathway: L-leucine biosynthesis (amino-acid biosynthesis) in Saccharothrix violaceirubra.
